Organism: Amblyomma maculatum. Proteins placed by automatic annotation (unreviewed entries).

Sub-pathway: acetoacetyl-CoA from succinyl-CoA
Step 1 of 1: 3-oxoacid CoA-transferase (EC 2.8.3.5). Genes: G3MP95
  a 3-oxo acid + succinyl-CoA = a 3-oxoacyl-CoA + succinate [RHEA:24564]

Pathway: succinyl-CoA degradation (ketone metabolism) in Amblyomma maculatum.
